Nucleotide metabolism > purines > catabolism > allantoinase
Populus trichocarpa, MapMan bin assignment (PLAZA 5.0)

Identifier: 6.1.5.7
Parent bin: Nucleotide metabolism > purines > catabolism

Genes assigned to this bin (1):
- LOC7477413 (allantoinase)
